3-deoxy-D-manno-octulosonate biosynthesis in Leptospira perdikensis

Class: Carbohydrate biosynthesis. Proteins placed by automatic annotation (unreviewed entries).

Sub-pathway: 3-deoxy-D-manno-octulosonate from D-ribulose 5-phosphate
Step 2 of 3: 3-deoxy-8-phosphooctulonate synthase (EC 2.5.1.55). Genes: kdsA (EHQ49_14575, A0A4R9JD57)
  D-arabinose 5-phosphate + phosphoenolpyruvate + H2O = 3-deoxy-alpha-D-manno-2-octulosonate-8-phosphate + phosphate [RHEA:14053]
